A KEGG organism pathway
Organism: Vulpes lagopus (Arctic fox) (Eukaryotes > Animals > Mammals > Carnivora)
The steps and any description are KEGG's general ones. This genome's genes are matched to them by orthology.

Interactions and regulation (reference wiring, genes placed by orthology)
  Key: -> activation, -| inhibition, => induced expression, =| repressed expression, --- binding, -+- dissociation, ..> indirect effect, -/- lost interaction, ... state change.
  AGT -> AGTR1
  AGTR1 -> GNAQ/GNA11
  GNAQ/GNA11 -> PLCB3 group (PLCB3, PLCB2, PLCB1, PLCB4)
  PLCB3 group -> D-myo-Inositol 1,4,5-trisphosphate; Diacylglycerol
  PLCB3 group -| KCNK3/KCNK9 (indirect effect)
  D-myo-Inositol 1,4,5-trisphosphate -> ITPR1/ITPR2/ITPR3
  Diacylglycerol -> PRKCA group (PRKCA, PRKCB, PRKCG, PRKCE)
  PRKCA group ..> PRKD2/PRKD3/PRKD1 (phosphorylation)
  PRKD2/PRKD3/PRKD1 -> the complex of ATF1 + CREB1 group (CREB1, ATF2, ATF4, CREB3L4, CREB3L2, CREB3, CREB3L3, CREB3L1, CREB5, ATF6B) (phosphorylation)
  Calcium cation -> CALML4 group (CALML4, CALM3, CALM2, CALM1, CALML5, CALML6, 121478795 [CALM], 121485677 [CALM], 121493375 [CALM], 121496486 [CALM])
  CALML4 group -> CAMK1G group (CAMK1G, CAMK1, CAMK1D, CAMK2G, CAMK2A, CAMK2B, CAMK2D, CAMK4)
  CAMK1G group -> the complex of ATF1 + CREB1 group (phosphorylation)
  NR4A2 => STAR
  NR4A1 => STAR
  CREB1 group => STAR
  POMC is linked to MC2R (relation type not given)
  MC2R -> 121477898 [GNAS]/121477899 [GNAS]
  121477898 [GNAS]/121477899 [GNAS] -> ADCY1 group (ADCY1, ADCY2, ADCY3, ADCY4, ADCY5, ADCY6, ADCY7, ADCY8, ADCY9, 121492610 [ADCY1])
  ADCY1 group -> 3',5'-Cyclic AMP
  3',5'-Cyclic AMP -> PRKACB/PRKACA
  PRKACB/PRKACA -> the complex of ATF1 + CREB1 group (phosphorylation)
  NPPA -> NPR1
  NPR1 -> 3',5'-Cyclic GMP
  3',5'-Cyclic GMP -> PDE2A

Genes
  121490669: 3 beta-hydroxysteroid dehydrogenase/Delta 5-->4-isomerase [K00070; EC 1.1.1.145, 5.3.3.1]
  121485703: LOW QUALITY PROTEIN: cholesterol side-chain cleavage enzyme, mitochondrial [K00498; EC 1.14.15.6]
  121500818: steroid 21-hydroxylase isoform X1 [K00513; EC 1.14.14.16]
  ATP1A2 (121471339): sodium/potassium-transporting ATPase subunit alpha-2 [K01539; EC 7.2.2.13]
  121471981: sodium/potassium-transporting ATPase subunit alpha-4 [K01539; EC 7.2.2.13]
  ATP1A3 (121485787): sodium/potassium-transporting ATPase subunit alpha-3 [K01539; EC 7.2.2.13]
  ATP1A1 (121490989): sodium/potassium-transporting ATPase subunit alpha-1 [K01539; EC 7.2.2.13]
  ATP1B3 (121479050): sodium/potassium-transporting ATPase subunit beta-3 isoform X1 [K01540]
  ATP1B4 (121483352): protein ATP1B4 isoform X1 [K01540]
  ATP1B1 (121489490): sodium/potassium-transporting ATPase subunit beta-1 [K01540]
  ATP1B2 (121501032): sodium/potassium-transporting ATPase subunit beta-2 [K01540]
  121478795: calmodulin-1 [K02183]
  CALML4 (121485632): calmodulin-like protein 4 [K02183]
  CALM3 (121485676): calmodulin-3 [K02183]
  121485677: calmodulin-1 [K02183]
  CALM2 (121490986): calmodulin-2 [K02183]
  CALM1 (121493011): calmodulin-1 [K02183]
  121493375: calmodulin-alpha-like [K02183]
  121496486: calmodulin-like protein 3 [K02183]
  CALML5 (121497964): calmodulin-like protein 5 [K02183]
  CALML6 (121500599): calmodulin-like protein 6 [K02183]
  PRKCA (121473288): protein kinase C alpha type isoform X1 [K02677; EC 2.7.11.13]
  AGTR1 (121478784): angiotensin II receptor type 1 [K04166]
  MC2R (121481880): melanocortin 2 receptor [K04200]
  PRKACB (121486651): cAMP-dependent protein kinase catalytic subunit beta isoform X1 [K04345; EC 2.7.11.11]
  PRKACA (121495416): cAMP-dependent protein kinase catalytic subunit alpha [K04345; EC 2.7.11.11]
  ATF4 (121492052): cyclic AMP-dependent transcription factor ATF-4 [K04374]
  ATF2 (121501564): cyclic AMP-dependent transcription factor ATF-2 isoform X1 [K04450]
  NR4A1 (121480247): nuclear receptor subfamily 4 group A member 1 [K04465]
  CAMK2G (121486819): calcium/calmodulin-dependent protein kinase type II subunit gamma isoform X1 [K04515; EC 2.7.11.17]
  CAMK2A (121487187): calcium/calmodulin-dependent protein kinase type II subunit alpha isoform X1 [K04515; EC 2.7.11.17]
  CAMK2B (121489104): calcium/calmodulin-dependent protein kinase type II subunit beta isoform X1 [K04515; EC 2.7.11.17]
  CAMK2D (121493044): calcium/calmodulin-dependent protein kinase type II subunit delta isoform X1 [K04515; EC 2.7.11.17]
  121477898: guanine nucleotide-binding protein G(s) subunit alpha isoform X1 [K04632]
  121477899: neuroendocrine secretory protein 55 [K04632]
  GNAQ (121484745): guanine nucleotide-binding protein G(q) subunit alpha [K04634]
  GNA11 (121495327): guanine nucleotide-binding protein subunit alpha-11 [K04635]
  CACNA1C (121479835): voltage-dependent L-type calcium channel subunit alpha-1C isoform X1 [K04850]
  CACNA1D (121494863): voltage-dependent L-type calcium channel subunit alpha-1D isoform X1 [K04851]
  CACNA1F (121483414): voltage-dependent L-type calcium channel subunit alpha-1F isoform X1 [K04853]
  CACNA1G (121472791): voltage-dependent calcium channel T type alpha-1G [K04854]
  CACNA1H (121486675): voltage-dependent calcium channel T type alpha-1H [K04855]
  CACNA1I (121491727): voltage-dependent calcium channel T type alpha-1I [K04856]
  CACNA1S (121493117): voltage-dependent L-type calcium channel subunit alpha-1S isoform X1 [K04857]
  KCNK3 (121490967): potassium channel subfamily K member 3 [K04914]
  KCNK9 (121499069): potassium channel subfamily K member 9 [K04919]
  ITPR1 (121495032): inositol 1,4,5-trisphosphate receptor type 1 isoform X1 [K04958]
  ITPR2 (121479635): inositol 1,4,5-trisphosphate receptor type 2 isoform X1 [K04959]
  ITPR3 (121479576): inositol 1,4,5-trisphosphate receptor type 3 isoform X1 [K04960]
  KCNJ5 (121500753): G protein-activated inward rectifier potassium channel 4 [K04999]
  POMC (121491658): proopiomelanocortin [K05228]
  ATP2B1 (121481086): plasma membrane calcium-transporting ATPase 1 isoform X1 [K05850; EC 7.2.2.10]
  ATP2B3 (121483442): plasma membrane calcium-transporting ATPase 3 isoform X1 [K05850; EC 7.2.2.10]
  ATP2B2 (121494659): plasma membrane calcium-transporting ATPase 2 isoform X1 [K05850; EC 7.2.2.10]
  ATP2B4 (121501357): plasma membrane calcium-transporting ATPase 4 isoform X1 [K05850; EC 7.2.2.10]
  PLCB3 (121472045): 1-phosphatidylinositol 4,5-bisphosphate phosphodiesterase beta-3 [K05858; EC 3.1.4.11]
  PLCB2 (121476506): 1-phosphatidylinositol 4,5-bisphosphate phosphodiesterase beta-2 isoform X1 [K05858; EC 3.1.4.11]
  PLCB1 (121477755): 1-phosphatidylinositol 4,5-bisphosphate phosphodiesterase beta-1 isoform X1 [K05858; EC 3.1.4.11]
  PLCB4 (121478236): 1-phosphatidylinositol 4,5-bisphosphate phosphodiesterase beta-4 isoform X1 [K05858; EC 3.1.4.11]
  CAMK4 (121489316): calcium/calmodulin-dependent protein kinase type IV isoform X1 [K05869; EC 2.7.11.17]
  CREB1 (121480493): cyclic AMP-responsive element-binding protein 1 isoform X1 [K05870]
  PRKD2 (121484930): serine/threonine-protein kinase D2 [K06070; EC 2.7.11.13]
  PRKD3 (121491585): serine/threonine-protein kinase D3 [K06070; EC 2.7.11.13]
  PRKD1 (121493390): serine/threonine-protein kinase D1 isoform X1 [K06070; EC 2.7.11.13]
  LIPE (121484344): hormone-sensitive lipase isoform X1 [K07188; EC 3.1.1.79]
  ADCY1 (121490100): adenylate cyclase type 1 [K08041; EC 4.6.1.1]
  121492610: LOW QUALITY PROTEIN: adenylate cyclase type 1-like [K08041; EC 4.6.1.1]
  ADCY2 (121477531): adenylate cyclase type 2 [K08042; EC 4.6.1.1]
  ADCY3 (121491160): adenylate cyclase type 3 [K08043; EC 4.6.1.1]
  ADCY4 (121493259): adenylate cyclase type 4 isoform X1 [K08044; EC 4.6.1.1]
  ADCY5 (121501047): adenylate cyclase type 5 isoform X1 [K08045; EC 4.6.1.1]
  ADCY6 (121479760): adenylate cyclase type 6 isoform X1 [K08046; EC 4.6.1.1]
  ADCY7 (121497930): adenylate cyclase type 7 isoform X1 [K08047; EC 4.6.1.1]
  ADCY8 (121498514): adenylate cyclase type 8 isoform X1 [K08048; EC 4.6.1.1]
  ADCY9 (121486234): adenylate cyclase type 9 [K08049; EC 4.6.1.1]
  NR4A2 (121501333): nuclear receptor subfamily 4 group A member 2 [K08558]
  CAMK1G (121495701): calcium/calmodulin-dependent protein kinase type 1G isoform X1 [K08794; EC 2.7.11.17]
  CAMK1 (121496119): calcium/calmodulin-dependent protein kinase type 1 [K08794; EC 2.7.11.17]
  CAMK1D (121497556): calcium/calmodulin-dependent protein kinase type 1D isoform X1 [K08794; EC 2.7.11.17]
  CREB5 (121474745): cyclic AMP-responsive element-binding protein 5 isoform X1 [K09047]
  CREB3L4 (121484743): cyclic AMP-responsive element-binding protein 3-like protein 4 isoform X1 [K09048]
  CREB3L2 (121489094): cyclic AMP-responsive element-binding protein 3-like protein 2 [K09048]
  CREB3 (121494424): cyclic AMP-responsive element-binding protein 3 isoform X1 [K09048]
  CREB3L3 (121494648): cyclic AMP-responsive element-binding protein 3-like protein 3 [K09048]
  CREB3L1 (121501517): cyclic AMP-responsive element-binding protein 3-like protein 1 [K09048]
  ATF6B (121500790): cyclic AMP-dependent transcription factor ATF-6 beta isoform X1 [K09049]
  ATF1 (121479987): activating transcription factor 1 [K09053]
  AGT (121488092): angiotensinogen [K09821]
  NPR1 (121491576): atrial natriuretic peptide receptor 1 isoform X1 [K12323; EC 4.6.1.2]
  NPPA (121498195): natriuretic peptides A [K12334]
  LDLR (121495036): low-density lipoprotein receptor [K12473]
  DAGLB (121486445): diacylglycerol lipase-beta isoform X1 [K13806; EC 3.1.1.116]
  DAGLA (121501580): diacylglycerol lipase-alpha [K13806; EC 3.1.1.116]
  SCARB1 (121475317): scavenger receptor class B, member 1 [K13885]
  ORAI1 (121475602): calcium release-activated calcium channel protein 1 [K16056]
  STAR (121489745): steroidogenic acute regulatory protein, mitochondrial [K16931]
  PRKCE (121490590): protein kinase C epsilon type isoform X1 [K18050; EC 2.7.11.13]
  PDE2A (121476299): cGMP-dependent 3',5'-cyclic phosphodiesterase isoform X1 [K18283; EC 3.1.4.17]
  PRKCB (121487652): protein kinase C beta type isoform X1 [K19662; EC 2.7.11.13]
  PRKCG (121480810): protein kinase C gamma type [K19663; EC 2.7.11.13]

The pathway described above: Aldosterone synthesis and secretion - Vulpes lagopus (Arctic fox)
KEGG pathway vlg04925
Class: Organismal Systems > Endocrine system
